Organism: Pasteurella dagmatis ATCC 43325. Proteins placed by automatic annotation (unreviewed entries).

Sub-pathway: CTP from cytidine
Step 1 of 3: uridine/cytidine kinase (EC 2.7.1.48). Genes: udk (HMPREF0621_0274, C9PMQ0)
  uridine + ATP = UMP + ADP + H(+) [RHEA:16825]
  cytidine + ATP = CMP + ADP + H(+) [RHEA:24674]

Pathway: CTP biosynthesis via salvage pathway (pyrimidine metabolism) in Pasteurella dagmatis ATCC 43325.
